# Alanine, aspartate and glutamate metabolism - Gimesia maris
KEGG pathway gmr00250
Organism: Gimesia maris (Prokaryotes > Bacteria > Planctomycetota > Gimesia)
Projected from a reference pathway through KEGG orthologs, so not all of it need apply to this organism.
Class: Metabolism > Amino acid metabolism

[GABA (gamma-Aminobutyrate) shunt (module M00027, complete in this genome)]
1) L-Glutamate => 4-Aminobutanoate. L-Glutamate <=> 4-Aminobutanoate + CO2 (R00261, EC 4.1.1.15). Catalysed by glutamate decarboxylase: gadB (GmarT_57030).
2) 4-Aminobutanoate <=> Succinate semialdehyde. 4-Aminobutanoate + 2-Oxoglutarate <=> Succinate semialdehyde + L-Glutamate (R01648, EC 2.6.1.19). Catalysed by 4-aminobutyrate aminotransferase: davT (GmarT_10680).
3) Succinate semialdehyde => Succinate. Succinate semialdehyde + NAD+ + H2O <=> Succinate + NADH + H+ (R00713, EC 1.2.1.16). Catalysed by succinate-semialdehyde dehydrogenase / glutarate-semialdehyde dehydrogenase: gabD1 (GmarT_19260). Alternatively: Succinate semialdehyde + NADP+ + H2O <=> Succinate + NADPH + H+ (R00714, EC 1.2.1.16, 1.2.1.79). Catalysed by succinate-semialdehyde dehydrogenase / glutarate-semialdehyde dehydrogenase: gabD1.

[Further reactions]
L-Glutamate <=> Ammonia + 2-Oxoglutarate. L-Glutamate + NAD+ + H2O <=> 2-Oxoglutarate + Ammonia + NADH + H+ (R00243, EC 1.4.1.3). Catalysed by glutamate dehydrogenase (NAD(P)+): gdhA_1 (GmarT_12870), gdhA_2 (GmarT_16660).
L-Glutamate <=> Ammonia + 2-Oxoglutarate. L-Glutamate + NADP+ + H2O <=> 2-Oxoglutarate + Ammonia + NADPH + H+ (R00248, EC 1.4.1.13, 1.4.1.3). Catalysed by glutamate dehydrogenase (NAD(P)+): gdhA_1, gdhA_2; glutamate synthase (NADPH) large chain: gltB_1 (GmarT_08670); glutamate synthase (NADPH) small chain: gltB_2 (GmarT_08680).
L-Glutamine + 2-Oxoglutarate => L-Glutamate. 2 L-Glutamate + NADP+ <=> L-Glutamine + 2-Oxoglutarate + NADPH + H+ (R00114, EC 1.4.1.13). Catalysed by glutamate synthase (NADPH) large chain: gltB_1; glutamate synthase (NADPH) small chain: gltB_2.
L-Glutamate => L-Glutamine. ATP + L-Glutamate + Ammonia <=> ADP + Orthophosphate + L-Glutamine (R00253, EC 6.3.1.2). Catalysed by glutamine synthetase: glnA_1 (GmarT_05530), glnA_2 (GmarT_07160), glnA_3 (GmarT_40310), glnA_4 (GmarT_48880).
L-Glutamine => Ammonia + L-Glutamate. L-Glutamine + H2O <=> L-Glutamate + Ammonia (R00256, EC 3.5.1.2, 6.3.5.5). Catalysed by carbamoyl-phosphate synthase large subunit: carB (GmarT_57230); carbamoyl-phosphate synthase small subunit: carA (GmarT_13320); phosphoribosylformylglycinamidine synthase subunit PurQ / glutaminase: purQ (GmarT_37260).
L-Glutamine => Carbamoyl phosphate. 2 ATP + L-Glutamine + HCO3- + H2O <=> 2 ADP + Orthophosphate + L-Glutamate + Carbamoyl phosphate (R00575, EC 6.3.5.5). Catalysed by carbamoyl-phosphate synthase large subunit: carB; carbamoyl-phosphate synthase small subunit: carA.
L-Glutamine => D-Glucosamine 6-phosphate. L-Glutamine + D-Fructose 6-phosphate <=> L-Glutamate + D-Glucosamine 6-phosphate (R00768, EC 2.6.1.16). Catalysed by glutamine---fructose-6-phosphate transaminase (isomerizing): glmS (GmarT_45460).
L-Glutamine => 5-Phosphoribosylamine. 5-Phosphoribosylamine + Diphosphate + L-Glutamate <=> L-Glutamine + 5-Phospho-alpha-D-ribose 1-diphosphate + H2O (R01072, EC 2.4.2.14). Catalysed by amidophosphoribosyltransferase: purF (GmarT_54090).
(S)-1-Pyrroline-5-carboxylate <=> L-Glutamate. (S)-1-Pyrroline-5-carboxylate + NAD+ + 2 H2O <=> L-Glutamate + NADH + H+ (R00707, EC 1.2.1.88). Catalysed by RHH-type transcriptional regulator, proline utilization regulon repressor / proline dehydrogenase / delta 1-pyrroline-5-carboxylate dehydrogenase: rocA (GmarT_13160).
(S)-1-Pyrroline-5-carboxylate <=> L-Glutamate. (S)-1-Pyrroline-5-carboxylate + NADP+ + 2 H2O <=> L-Glutamate + NADPH + H+ (R00708, EC 1.2.1.88). Catalysed by RHH-type transcriptional regulator, proline utilization regulon repressor / proline dehydrogenase / delta 1-pyrroline-5-carboxylate dehydrogenase: rocA.
Pyruvate => L-Alanine. L-Alanine + NAD+ + H2O <=> Pyruvate + Ammonia + NADH + H+ (R00396, EC 1.4.1.1). Catalysed by alanine dehydrogenase: ald (GmarT_06450).
L-Alanine => Pyruvate. L-Alanine + Glyoxylate <=> Pyruvate + Glycine (R00369, EC 2.6.1.44). Catalysed by alanine-glyoxylate transaminase / serine-glyoxylate transaminase / serine-pyruvate transaminase: pucG (GmarT_49220).
L-Aspartate <=> Oxaloacetate. L-Aspartate + 2-Oxoglutarate <=> Oxaloacetate + L-Glutamate (R00355, EC 2.6.1.1). Catalysed by aspartate aminotransferase: GmarT_39360, GmarT_46880.
L-Aspartate => Oxaloacetate. L-Aspartate + H2O + Oxygen <=> Oxaloacetate + Ammonia + Hydrogen peroxide (R00357, EC 1.4.3.16). Catalysed by L-aspartate oxidase: nadB (GmarT_55230).
L-Asparagine => L-Aspartate. L-Asparagine + H2O <=> L-Aspartate + Ammonia (R00485, EC 3.5.1.1). Catalysed by L-asparaginase / beta-aspartyl-peptidase: iaaA (GmarT_32440).
L-Aspartate <=> L-Asparagine. ATP + L-Aspartate + L-Glutamine + H2O <=> AMP + Diphosphate + L-Asparagine + L-Glutamate (R00578, EC 6.3.5.4). Catalysed by asparagine synthase (glutamine-hydrolysing): asnB_1 (GmarT_17180), asnB_2 (GmarT_28750), GmarT_31420, asnO (GmarT_47670).
L-Aspartate => N6-(1,2-Dicarboxyethyl)-AMP. GTP + IMP + L-Aspartate <=> GDP + Orthophosphate + N6-(1,2-Dicarboxyethyl)-AMP (R01135, EC 6.3.4.4). Catalysed by adenylosuccinate synthase: purA (GmarT_13240).
N6-(1,2-Dicarboxyethyl)-AMP => Fumarate. N6-(1,2-Dicarboxyethyl)-AMP <=> Fumarate + AMP (R01083, EC 4.3.2.2). Catalysed by adenylosuccinate lyase: purB (GmarT_50460).
L-Aspartate => N-Carbamoyl-L-aspartate. Carbamoyl phosphate + L-Aspartate <=> Orthophosphate + N-Carbamoyl-L-aspartate (R01397, EC 2.1.3.2). Catalysed by aspartate carbamoyltransferase catalytic subunit: pyrB (GmarT_24860).
L-Aspartate => N-(L-Arginino)succinate. ATP + L-Citrulline + L-Aspartate <=> AMP + Diphosphate + N-(L-Arginino)succinate (R01954, EC 6.3.4.5). Catalysed by argininosuccinate synthase: argG (GmarT_04210).
N-(L-Arginino)succinate => Fumarate. N-(L-Arginino)succinate <=> Fumarate + L-Arginine (R01086, EC 4.3.2.1). Catalysed by argininosuccinate lyase: GmarT_36530.

[Compounds on the reference map, across all species]
Ammonia; Pyruvate; L-Glutamate; 2-Oxoglutarate; Oxaloacetate; L-Alanine; Succinate; L-Aspartate; L-Glutamine; Fumarate; L-Asparagine; Citrate; Carbamoyl phosphate; Succinate semialdehyde; 4-Aminobutanoate; D-Glucosamine 6-phosphate; D-Aspartate; N-Carbamoyl-L-aspartate; 2-Oxoglutaramate; N-Acetyl-L-aspartate; 2-Oxosuccinamate; 5-Phosphoribosylamine; N-(L-Arginino)succinate; N6-(1,2-Dicarboxyethyl)-AMP; (S)-1-Pyrroline-5-carboxylate; N-Acetylaspartylglutamate; beta-Citryl-L-glutamate; N-Acetylaspartylglutamylglutamate

[Modules complete in this genome]
GABA (gamma-Aminobutyrate) shunt (M00027)

[Related pathways]
Glycolysis / Gluconeogenesis; Citrate cycle (TCA cycle); Arginine biosynthesis; Purine metabolism; Pyrimidine metabolism; Glycine, serine and threonine metabolism; Monobactam biosynthesis; Lysine biosynthesis; Arginine and proline metabolism; Histidine metabolism; beta-Alanine metabolism; Cyanoamino acid metabolism; D-Amino acid metabolism; Glutathione metabolism; Amino sugar and nucleotide sugar metabolism; Pyruvate metabolism; Glyoxylate and dicarboxylate metabolism; Butanoate metabolism; C5-Branched dibasic acid metabolism; Nicotinate and nicotinamide metabolism; Pantothenate and CoA biosynthesis; Porphyrin metabolism; Nitrogen metabolism
